D-glycero-D-manno-heptose 7-phosphate biosynthesis in Aquirufa rosea

Class: Carbohydrate biosynthesis. Proteins placed by automatic annotation (unreviewed entries).

Sub-pathway: D-glycero-alpha-D-manno-heptose 7-phosphate and D-glycero-beta-D-manno-heptose 7-phosphate from sedoheptulose 7-phosphate
Step 1 of 1: D-sedoheptulose-7-phosphate isomerase (EC 5.3.1.28). Genes: lpcA (ESB04_03775, A0A4Q1C0X0)
  2 D-sedoheptulose 7-phosphate = D-glycero-alpha-D-manno-heptose 7-phosphate + D-glycero-beta-D-manno-heptose 7-phosphate [RHEA:27489]
